Pathway: Thyroid cancer - Phyllostomus hastatus (greater spear-nosed bat)
KEGG pathway phas05216
Organism: Phyllostomus hastatus (greater spear-nosed bat) (Eukaryotes > Animals > Mammals > Chiroptera)
The steps and any description are KEGG's general ones. This genome's genes are matched to them by orthology.
Class: Human Diseases > Cancer: specific types

## Interactions and regulation (reference wiring, genes placed by orthology)
RET/CCDC6/NCOA4 acts indirectly on HRAS/KRAS/NRAS.
HRAS/KRAS/NRAS activates BRAF.
BRAF activates MAP2K1/MAP2K2 by phosphorylation.
MAP2K1/MAP2K2 activates MAPK1/MAPK3 by phosphorylation.
NTRK1 group (NTRK1, TPM3, TPR, TFG) acts indirectly on HRAS/KRAS/NRAS.
PPARG/PAX8 binds RXRA/RXRB/RXRG.
TP53 has lost its interaction with CDKN1A, GADD45B/GADD45G/GADD45A, BAX, BAK1, DDB2 and POLK.
CTNNB1 dissociates from CDH1.
CTNNB1 activates TCF7 group (TCF7, TCF7L1, TCF7L2, LEF1).
TCF7 group induces expression of MYC and CCND1.

## Genes
CTNNB1 (123830473): catenin beta-1 [K02105]
BAX (123830279): apoptosis regulator BAX [K02159]
TCF7 (123811661): transcription factor 7 isoform X1 [K02620]
HRAS (123807317): GTPase HRas isoform X1 [K02833]
NTRK1 (123804735): high affinity nerve growth factor receptor [K03176; EC 2.7.10.1]
POLK (123824532): DNA polymerase kappa [K03511; EC 2.7.7.7]
BRAF (123829653): serine/threonine-protein kinase B-raf isoform X1 [K04365; EC 2.7.11.1]
MAP2K1 (123808110): dual specificity mitogen-activated protein kinase kinase 1 isoform X1 [K04368; EC 2.7.12.2]
MAP2K2 (123813640): dual specificity mitogen-activated protein kinase kinase 2 [K04369; EC 2.7.12.2]
MAPK1 (123806569): mitogen-activated protein kinase 1 [K04371; EC 2.7.11.24]
MAPK3 (123825523): mitogen-activated protein kinase 3 [K04371; EC 2.7.11.24]
MYC (123833339): myc proto-oncogene protein [K04377]
GADD45B (123813874): growth arrest and DNA damage-inducible protein GADD45 beta [K04402]
GADD45G (123815560): growth arrest and DNA damage-inducible protein GADD45 gamma [K04402]
GADD45A (123816474): growth arrest and DNA damage-inducible protein GADD45 alpha [K04402]
TP53 (123809443): cellular tumor antigen p53 [K04451]
TCF7L1 (123811980): transcription factor 7-like 1 [K04490]
TCF7L2 (123828741): transcription factor 7-like 2 isoform X1 [K04491]
LEF1 (123806910): lymphoid enhancer-binding factor 1 isoform X1 [K04492]
CCND1 (123829562): G1/S-specific cyclin-D1 [K04503]
RET (123821068): proto-oncogene tyrosine-protein kinase receptor Ret isoform X1 [K05126; EC 2.7.10.1]
CDH1 (123805903): cadherin-1 [K05689]
CDKN1A (123822234): cyclin-dependent kinase inhibitor 1 [K06625]
KRAS (123812406): GTPase KRas isoform X1 [K07827]
NRAS (123804414): GTPase NRas [K07828]
RXRA (123823408): retinoic acid receptor RXR-alpha isoform X1 [K08524]
RXRB (123815812): retinoic acid receptor RXR-beta isoform X1 [K08525]
RXRG (123818443): retinoic acid receptor RXR-gamma isoform X1 [K08526]
PPARG (123814448): peroxisome proliferator-activated receptor gamma isoform X1 [K08530]
CCDC6 (123820890): coiled-coil domain-containing protein 6 [K09288]
NCOA4 (123820862): nuclear receptor coactivator 4 [K09289]
TPM3 (123833461): tropomyosin alpha-3 chain isoform X1 [K09290]
TPR (123818367): nucleoprotein TPR [K09291]
TFG (123826729): protein TFG [K09292]
PAX8 (123812093): paired box protein Pax-8 isoform X1 [K09293]
DDB2 (123810170): DNA damage-binding protein 2 [K10140]
BAK1 (123816219): bcl-2 homologous antagonist/killer [K14021]
